Pathway: Fatty acid elongation - Sugiyamaella lignohabitans
KEGG pathway slb00062
Organism: Sugiyamaella lignohabitans (Eukaryotes > Fungi > Ascomycetes > Dipodascomycetes)
The steps and any description are KEGG's general ones. This genome's genes are matched to them by orthology.
Class: Metabolism > Lipid metabolism

Reactions
  (3S)-3-Hydroxyacyl-CoA <=> trans-2,3-Dehydroacyl-CoA. (3S)-3-Hydroxyacyl-CoA <=> trans-2,3-Dehydroacyl-CoA + H2O (R02685, EC 4.2.1.17). Catalysed by enoyl-CoA hydratase: EHD3 (AWJ20_1054).
  trans-2,3-Dehydroacyl-CoA => Acyl-CoA. Acyl-CoA + NADP+ <=> trans-2,3-Dehydroacyl-CoA + NADPH + H+ (R07162, EC 1.3.1.38). Catalysed by mitochondrial enoyl-[acyl-carrier protein] reductase / trans-2-enoyl-CoA reductase: ETR1 (AWJ20_1693).
  (S)-Hydroxyhexanoyl-CoA <=> trans-Hex-2-enoyl-CoA. (S)-Hydroxyhexanoyl-CoA <=> trans-Hex-2-enoyl-CoA + H2O (R04749, EC 4.2.1.17). Catalysed by enoyl-CoA hydratase: EHD3.
  trans-Hex-2-enoyl-CoA => Hexanoyl-CoA. trans-Hex-2-enoyl-CoA + NADPH + H+ <=> Hexanoyl-CoA + NADP+ (R06985, EC 1.3.1.38). Catalysed by mitochondrial enoyl-[acyl-carrier protein] reductase / trans-2-enoyl-CoA reductase: ETR1.
  (S)-3-Hydroxyoctanoyl-CoA <=> trans-Oct-2-enoyl-CoA. (S)-3-Hydroxyoctanoyl-CoA <=> trans-Oct-2-enoyl-CoA + H2O (R04746, EC 4.2.1.17). Catalysed by enoyl-CoA hydratase: EHD3.
  trans-Oct-2-enoyl-CoA => Octanoyl-CoA. Octanoyl-CoA + NADP+ <=> trans-Oct-2-enoyl-CoA + NADPH + H+ (R03776, EC 1.3.1.38). Catalysed by mitochondrial enoyl-[acyl-carrier protein] reductase / trans-2-enoyl-CoA reductase: ETR1.
  (S)-Hydroxydecanoyl-CoA <=> trans-Dec-2-enoyl-CoA. (S)-Hydroxydecanoyl-CoA <=> trans-Dec-2-enoyl-CoA + H2O (R04744, EC 4.2.1.17). Catalysed by enoyl-CoA hydratase: EHD3.
  trans-Dec-2-enoyl-CoA => Decanoyl-CoA. Decanoyl-CoA + NADP+ <=> trans-Dec-2-enoyl-CoA + NADPH + H+ (R04753, EC 1.3.1.38). Catalysed by mitochondrial enoyl-[acyl-carrier protein] reductase / trans-2-enoyl-CoA reductase: ETR1.
  (S)-3-Hydroxydodecanoyl-CoA <=> 2-trans-Dodecenoyl-CoA. (S)-3-Hydroxydodecanoyl-CoA <=> 2-trans-Dodecenoyl-CoA + H2O (R04170, EC 4.2.1.17). Catalysed by enoyl-CoA hydratase: EHD3.
  2-trans-Dodecenoyl-CoA => Lauroyl-CoA. Lauroyl-CoA + NADP+ <=> 2-trans-Dodecenoyl-CoA + NADPH + H+ (R03856, EC 1.3.1.38). Catalysed by mitochondrial enoyl-[acyl-carrier protein] reductase / trans-2-enoyl-CoA reductase: ETR1.
  (S)-3-Hydroxytetradecanoyl-CoA <=> trans-Tetradec-2-enoyl-CoA. (S)-3-Hydroxytetradecanoyl-CoA <=> trans-Tetradec-2-enoyl-CoA + H2O (R04740, EC 4.2.1.17). Catalysed by enoyl-CoA hydratase: EHD3.
  trans-Tetradec-2-enoyl-CoA => Tetradecanoyl-CoA. Tetradecanoyl-CoA + NADP+ <=> trans-Tetradec-2-enoyl-CoA + NADPH + H+ (R03989, EC 1.3.1.38). Catalysed by mitochondrial enoyl-[acyl-carrier protein] reductase / trans-2-enoyl-CoA reductase: ETR1.
  (S)-3-Hydroxyhexadecanoyl-CoA <=> trans-Hexadec-2-enoyl-CoA. (S)-3-Hydroxyhexadecanoyl-CoA <=> trans-Hexadec-2-enoyl-CoA + H2O (R04738, EC 4.2.1.17). Catalysed by enoyl-CoA hydratase: EHD3.
  trans-Hexadec-2-enoyl-CoA => Palmitoyl-CoA. Palmitoyl-CoA + NADP+ <=> trans-Hexadec-2-enoyl-CoA + NADPH + H+ (R01278, EC 1.3.1.38). Catalysed by mitochondrial enoyl-[acyl-carrier protein] reductase / trans-2-enoyl-CoA reductase: ETR1.
  Very-long-chain 3-oxoacyl-CoA => Very-long-chain (3R)-3-hydroxyacyl-CoA. Very-long-chain (3R)-3-hydroxyacyl-CoA + NADP+ <=> Very-long-chain 3-oxoacyl-CoA + NADPH + H+ (R10826, EC 1.1.1.330). Catalysed by 17beta-estradiol 17-dehydrogenase / very-long-chain 3-oxoacyl-CoA reductase: IFA38 (AWJ20_1871).
  Very-long-chain trans-2,3-dehydroacyl-CoA => Long-chain acyl-CoA. Very-long-chain acyl-CoA + NADP+ <=> Very-long-chain trans-2,3-dehydroacyl-CoA + NADPH + H+ (R10828, EC 1.3.1.93). Catalysed by very-long-chain enoyl-CoA reductase: TSC13 (AWJ20_1731).
